Pathway: Alanine, aspartate and glutamate metabolism - Poecilia latipinna (sailfin molly)
KEGG pathway plai00250
Organism: Poecilia latipinna (sailfin molly) (Eukaryotes > Animals > Fishes > other Teleostei)
The steps and any description are KEGG's general ones. This genome's genes are matched to them by orthology.
Class: Metabolism > Amino acid metabolism

[GABA (gamma-Aminobutyrate) shunt (module M00027, complete in this genome)]
1) L-Glutamate => 4-Aminobutanoate. L-Glutamate <=> 4-Aminobutanoate + CO2 (R00261, EC 4.1.1.15). Catalysed by glutamate decarboxylase: gad2 (106951121), gad1 (106955245), 106963118.
2) 4-Aminobutanoate <=> Succinate semialdehyde. 4-Aminobutanoate + 2-Oxoglutarate <=> Succinate semialdehyde + L-Glutamate (R01648, EC 2.6.1.19). Catalysed by 4-aminobutyrate aminotransferase / (S)-3-amino-2-methylpropionate transaminase: abat (106964424).
3) Succinate semialdehyde => Succinate. Succinate semialdehyde + NAD+ + H2O <=> Succinate + NADH + H+ (R00713, EC 1.2.1.24). Catalysed by succinate-semialdehyde dehydrogenase: aldh5a1 (106958837).

[Further reactions]
L-Glutamate <=> Ammonia + 2-Oxoglutarate. L-Glutamate + NAD+ + H2O <=> 2-Oxoglutarate + Ammonia + NADH + H+ (R00243, EC 1.4.1.3). Catalysed by glutamate dehydrogenase (NAD(P)+): 106935884, 106948766.
L-Glutamate <=> Ammonia + 2-Oxoglutarate. L-Glutamate + NADP+ + H2O <=> 2-Oxoglutarate + Ammonia + NADPH + H+ (R00248, EC 1.4.1.3). Catalysed by glutamate dehydrogenase (NAD(P)+): 106935884, 106948766.
L-Glutamate => L-Glutamine. ATP + L-Glutamate + Ammonia <=> ADP + Orthophosphate + L-Glutamine (R00253, EC 6.3.1.2). Catalysed by glutamine synthetase: 106937821, 106943057, 106962267, glulb (106962286).
L-Glutamine => Ammonia + L-Glutamate. L-Glutamine + H2O <=> L-Glutamate + Ammonia (R00256, EC 3.5.1.2, 6.3.5.5). Catalysed by glutaminase: glsb (106951652), gls2b (106952141), gls (106961918), 106964807; carbamoyl-phosphate synthase / aspartate carbamoyltransferase / dihydroorotase: cad (106949231).
Ammonia => Carbamoyl phosphate. 2 ATP + Ammonia + CO2 + H2O <=> 2 ADP + Orthophosphate + Carbamoyl phosphate (R00149, EC 6.3.4.16). Catalysed by carbamoyl-phosphate synthase (ammonia): cps1 (106948981).
L-Glutamine => Carbamoyl phosphate. 2 ATP + L-Glutamine + HCO3- + H2O <=> 2 ADP + Orthophosphate + L-Glutamate + Carbamoyl phosphate (R00575, EC 6.3.5.5). Catalysed by carbamoyl-phosphate synthase / aspartate carbamoyltransferase / dihydroorotase: cad.
2-Oxoglutaramate => 2-Oxoglutarate. 2-Oxoglutaramate + H2O <=> 2-Oxoglutarate + Ammonia (R00269, EC 3.5.1.3). Catalysed by omega-amidase: nit2 (106941029).
L-Glutamine => D-Glucosamine 6-phosphate. L-Glutamine + D-Fructose 6-phosphate <=> L-Glutamate + D-Glucosamine 6-phosphate (R00768, EC 2.6.1.16). Catalysed by glutamine---fructose-6-phosphate transaminase (isomerizing): gfpt1 (106938128), gfpt2 (106954975).
L-Glutamine => 5-Phosphoribosylamine. 5-Phosphoribosylamine + Diphosphate + L-Glutamate <=> L-Glutamine + 5-Phospho-alpha-D-ribose 1-diphosphate + H2O (R01072, EC 2.4.2.14). Catalysed by amidophosphoribosyltransferase: ppat (106963272).
(S)-1-Pyrroline-5-carboxylate <=> L-Glutamate. (S)-1-Pyrroline-5-carboxylate + NAD+ + 2 H2O <=> L-Glutamate + NADH + H+ (R00707, EC 1.2.1.88). Catalysed by 1-pyrroline-5-carboxylate dehydrogenase: aldh4a1 (106936949).
(S)-1-Pyrroline-5-carboxylate <=> L-Glutamate. (S)-1-Pyrroline-5-carboxylate + NADP+ + 2 H2O <=> L-Glutamate + NADPH + H+ (R00708, EC 1.2.1.88). Catalysed by 1-pyrroline-5-carboxylate dehydrogenase: aldh4a1.
Citrate => beta-Citryl-L-glutamate. ATP + Citrate + L-Glutamate <=> ADP + Orthophosphate + beta-Citryl-L-glutamate (R10677, EC 6.3.1.17). Catalysed by beta-citrylglutamate/N-acetylaspartylglutamate synthase: rimkla (106957454).
L-Alanine <=> Pyruvate. L-Alanine + 2-Oxoglutarate <=> Pyruvate + L-Glutamate (R00258, EC 2.6.1.2). Catalysed by alanine transaminase: 106937595, 106937637, si:ch211-217a12.1 (106948841), 106955450, gpt (106958903).
L-Alanine => Pyruvate. L-Alanine + Glyoxylate <=> Pyruvate + Glycine (R00369, EC 2.6.1.44). Catalysed by alanine-glyoxylate transaminase / (R)-3-amino-2-methylpropionate-pyruvate transaminase: agxt2 (106952443); alanine-glyoxylate transaminase / serine-glyoxylate transaminase / serine-pyruvate transaminase: agxtb (106934637), agxta (106959721).
2-Oxosuccinamate => Oxaloacetate. 2-Oxosuccinamate + H2O <=> Oxaloacetate + Ammonia (R00348, EC 3.5.1.3). Catalysed by omega-amidase: nit2.
L-Aspartate <=> Oxaloacetate. L-Aspartate + 2-Oxoglutarate <=> Oxaloacetate + L-Glutamate (R00355, EC 2.6.1.1). Catalysed by aspartate aminotransferase, cytoplasmic: got1 (106947271), 106948743; aspartate aminotransferase, mitochondrial: got2b (106948992).
L-Aspartate => Oxaloacetate. L-Aspartate + H2O + Oxygen <=> Oxaloacetate + Ammonia + Hydrogen peroxide (R00357, EC 1.4.3.2). Catalysed by L-amino-acid oxidase: il4i1 (106935008), 106947289, 106947294, 106947295.
D-Aspartate => Oxaloacetate. D-Aspartate + H2O + Oxygen <=> Oxaloacetate + Ammonia + Hydrogen peroxide (R00359, EC 1.4.3.1). Catalysed by D-aspartate oxidase: ddo (106962866).
L-Asparagine => L-Aspartate. L-Asparagine + H2O <=> L-Aspartate + Ammonia (R00485, EC 3.5.1.1). Catalysed by L-asparaginase / beta-aspartyl-peptidase: asrgl1 (106950048), 106957972.
L-Aspartate => N-Acetyl-L-aspartate. Acetyl-CoA + L-Aspartate <=> CoA + N-Acetyl-L-aspartate (R00487, EC 2.3.1.17). Catalysed by aspartate N-acetyltransferase: aspnat (106944729).
N-Acetyl-L-aspartate => L-Aspartate. N-Acetyl-L-aspartate + H2O <=> Acetate + L-Aspartate (R00488, EC 3.5.1.15). Catalysed by aspartoacylase: aspa (106949399).
L-Aspartate <=> L-Asparagine. ATP + L-Aspartate + L-Glutamine + H2O <=> AMP + Diphosphate + L-Asparagine + L-Glutamate (R00578, EC 6.3.5.4). Catalysed by asparagine synthase (glutamine-hydrolysing): asns (106935991).
L-Aspartate => N6-(1,2-Dicarboxyethyl)-AMP. GTP + IMP + L-Aspartate <=> GDP + Orthophosphate + N6-(1,2-Dicarboxyethyl)-AMP (R01135, EC 6.3.4.4). Catalysed by adenylosuccinate synthase: adss2 (106938674), adss2l (106947145), adss1 (106953641).
N6-(1,2-Dicarboxyethyl)-AMP => Fumarate. N6-(1,2-Dicarboxyethyl)-AMP <=> Fumarate + AMP (R01083, EC 4.3.2.2). Catalysed by adenylosuccinate lyase: adsl (106964607).
L-Aspartate => N-Carbamoyl-L-aspartate. Carbamoyl phosphate + L-Aspartate <=> Orthophosphate + N-Carbamoyl-L-aspartate (R01397, EC 2.1.3.2). Catalysed by carbamoyl-phosphate synthase / aspartate carbamoyltransferase / dihydroorotase: cad.
L-Aspartate => N-(L-Arginino)succinate. ATP + L-Citrulline + L-Aspartate <=> AMP + Diphosphate + N-(L-Arginino)succinate (R01954, EC 6.3.4.5). Catalysed by argininosuccinate synthase: ass1 (106950861).
N-(L-Arginino)succinate => Fumarate. N-(L-Arginino)succinate <=> Fumarate + L-Arginine (R01086, EC 4.3.2.1). Catalysed by argininosuccinate lyase: 106935125.
N-Acetyl-L-aspartate => N-Acetylaspartylglutamate. ATP + N-Acetyl-L-aspartate + L-Glutamate <=> ADP + Orthophosphate + N-Acetylaspartylglutamate (R10678, EC 6.3.2.41). Catalysed by beta-citrylglutamate/N-acetylaspartylglutamate synthase: rimkla.

[Modules complete in this genome]
GABA (gamma-Aminobutyrate) shunt (M00027)
